# PGSC0003DMG400004921 targets

Organism: Solanum tuberosum
Source: PlantRegMap
Method: promoter motif matches that lie in conserved elements or pass the FunTFBS conservation filter

Targets with a functional binding site (FunTFBS) (13):
PGSC0003DMG400000233 PGSC0003DMG400000819 PGSC0003DMG400001041 PGSC0003DMG400002196 PGSC0003DMG400004921 PGSC0003DMG400009779 PGSC0003DMG400018950 PGSC0003DMG400020671 PGSC0003DMG400021109 PGSC0003DMG400022356 PGSC0003DMG400026428 PGSC0003DMG400047260 PGSC0003DMG402021429

Targets with a motif in a conserved element (79):
PGSC0003DMG400029566, PGSC0003DMG400020669, PGSC0003DMG401009742, PGSC0003DMG400011237, PGSC0003DMG400028768, PGSC0003DMG401020664, PGSC0003DMG400011304, PGSC0003DMG400012286, PGSC0003DMG400026801, PGSC0003DMG400014878, PGSC0003DMG400046334, PGSC0003DMG400020674, PGSC0003DMG400019467, PGSC0003DMG400000190, PGSC0003DMG400029425, PGSC0003DMG401005300, PGSC0003DMG400001598, PGSC0003DMG400020685, PGSC0003DMG400022135, PGSC0003DMG400012624, PGSC0003DMG400029389, PGSC0003DMG402013782, PGSC0003DMG401012227, PGSC0003DMG402030815, PGSC0003DMG400029208,
PGSC0003DMG400017461, PGSC0003DMG400000328, PGSC0003DMG400029738, PGSC0003DMG400021568, PGSC0003DMG400025981, PGSC0003DMG400039862, PGSC0003DMG404014059, PGSC0003DMG400010900, PGSC0003DMG401016404, PGSC0003DMG400011398, PGSC0003DMG400013310, PGSC0003DMG400020670, PGSC0003DMG400014334, PGSC0003DMG402015580, PGSC0003DMG400030367, PGSC0003DMG400026073, PGSC0003DMG400015814, PGSC0003DMG400003146, PGSC0003DMG400001638, PGSC0003DMG400004598, PGSC0003DMG400025970, PGSC0003DMG400037648, PGSC0003DMG400009743, PGSC0003DMG400047204, PGSC0003DMG400017216,
PGSC0003DMG400001363, PGSC0003DMG400035274, PGSC0003DMG400014321, PGSC0003DMG400031090, PGSC0003DMG400015064, PGSC0003DMG401028252, PGSC0003DMG401020367, PGSC0003DMG400020684, PGSC0003DMG400023662, PGSC0003DMG400020627, PGSC0003DMG400001509, PGSC0003DMG400030388, PGSC0003DMG400023534, PGSC0003DMG400043815, PGSC0003DMG400003678, PGSC0003DMG400021197, PGSC0003DMG400035665, PGSC0003DMG400005901, PGSC0003DMG400019477, PGSC0003DMG400000521, PGSC0003DMG402020367, PGSC0003DMG400011641, PGSC0003DMG400018716, PGSC0003DMG400020677, PGSC0003DMG402019311,
PGSC0003DMG400031465, PGSC0003DMG400025033, PGSC0003DMG400029496, PGSC0003DMG400026475
